Path2Models BMID000000141392: Glucosinolate biosynthesis
Organism: Trichoplax adhaerens
3 reactions and 1 gene.
The model assigns no subsystems; reactions are grouped by the KEGG pathway of their KEGG reaction, so a group may be only a fragment of its pathway. Arrows are two-way because the pipeline did not curate directions.

1. L-Valine:2-oxoglutarate aminotransferase (MNXR32586_i), EC 2.6.1.42, 2.6.1.6
   3-methyl-2-oxobutanoate + L-glutamate <-> L-valine zwitterion + 2-oxoglutarate  (intracellular)
   Genes: TRIADDRAFT_61621

2. L-Isoleucine:2-oxoglutarate aminotransferase (MNXR31743_i), EC 2.6.1.42, 2.6.1.67
   2-oxoglutarate + L-isoleucine zwitterion <-> (S)-3-methyl-2-oxovalerate + L-glutamate  (intracellular)
   Genes: TRIADDRAFT_61621

3. L-Leucine:2-oxoglutarate aminotransferase (MNXR31792_i), EC 2.6.1.42, 2.6.1.6, 2.6.1.67
   4-methyl-2-oxopentanoate + L-glutamate <-> L-leucine zwitterion + 2-oxoglutarate  (intracellular)
   Genes: TRIADDRAFT_61621